L-serine biosynthesis in Pseudoduganella guangdongensis

Class: Amino-acid biosynthesis. Proteins placed by automatic annotation (unreviewed entries).

Sub-pathway: L-serine from 3-phospho-D-glycerate
Step 2 of 3: phosphoserine transaminase (EC 2.6.1.52). Genes: serC (GTP41_25115, A0A6N9HQ59)
  O-phospho-L-serine + 2-oxoglutarate = 3-phosphooxypyruvate + L-glutamate [RHEA:14329]
  4-(phosphooxy)-L-threonine + 2-oxoglutarate = (R)-3-hydroxy-2-oxo-4-phosphooxybutanoate + L-glutamate [RHEA:16573]
Step 3 of 3: phosphoserine phosphatase (EC 3.1.3.3). Genes: serB (GTP41_17020, A0A6N9HKN3)
  O-phospho-L-serine + H2O = L-serine + phosphate [RHEA:21208]
  O-phospho-D-serine + H2O = D-serine + phosphate [RHEA:24873]
